Organism: Calamus simplicifolius
Source: MapMan bin assignment (PLAZA 5.0)

GET3-recruitment component (4):
CALSI_Maker00016676, CALSI_Maker00033314, CALSI_Maker00019810, CALSI_Maker00033295

Component SGT2 (1):
CALSI_Maker00016045

MapMan bin: Protein translocation > endoplasmic reticulum > GET post-translational insertion system > GET4-GET5 scaffold subcomplex
Identifier: 23.3.2.3
Parent bin: Protein translocation > endoplasmic reticulum > GET post-translational insertion system
Child terms with annotated genes: Protein translocation > endoplasmic reticulum > GET post-translational insertion system > GET4-GET5 scaffold subcomplex > GET3-recruitment component GET4 (4); Protein translocation > endoplasmic reticulum > GET post-translational insertion system > GET4-GET5 scaffold subcomplex > component SGT2 (1)
